mRNA surveillance pathway - Mus pahari (shrew mouse)
KEGG pathway mpah03015
Organism: Mus pahari (shrew mouse) (Eukaryotes > Animals > Mammals > Rodents)
The steps and any description are KEGG's general ones. This genome's genes are matched to them by orthology.
Class: Genetic Information Processing > Translation

The mRNA surveillance pathway is a quality control mechanism that detects and degrades abnormal mRNAs. These pathways include nonsense-mediated mRNA decay (NMD), nonstop mRNA decay (NSD), and no-go decay (NGD). NMD is a mechanism that eliminates mRNAs containing premature translation-termination codons (PTCs). In vertebrates, PTCs trigger efficient NMD when located upstream of an exon junction complex (EJC). Upf3, together with Upf1 and Upf2, may signal the presence of the PTC to the 5'end of the transcript, resulting in decapping and rapid exonucleolytic digestion of the mRNA. In the NSD pathway, which targets mRNAs lacking termination codons, the ribosome is believed to translate through the 3' untranslated region and stall at the end of the poly(A) tail. NSD involves an eRF3-like protein, Ski7p, which is hypothesized to bind the empty A site of the ribosome and recruit the exosome to degrade the mRNA from the 3' end. NGD targets mRNAs with stalls in translation elongation for endonucleolytic cleavage in a process involving the Dom34 and Hbs1 proteins.

[Interactions and regulation (reference wiring, genes placed by orthology)]
Ncbp1 binds Ncbp2 and Upf1.
Nudt21 binds Cpsf7/Cpsf6.
Clp1 binds Pcf11.
The complex of Fip1l1 + Cpsf3 + Cpsf2 + Cpsf1 + Cpsf4/Cpsf4l binds the complex of Wdr33 + Wdr82 + Ppp1cc/Ppp1ca/Ppp1cb + Ssu72.
Nxf1 group (Nxf1, Nxf3, 110313920 [NXF], 110313921 [NXF]) binds Nxt2/Nxt1/110335097 [NXT1_2].
Sympk binds the complex of Cstf1 + Cstf2t/Cstf2 + Cstf3.
Msi2/Msi1/Dazap1 binds Pabpc1 group (Pabpc1, Pabpc1l, Pabpc4, Pabpc4l, Pabpc5, 110313999 [PABPC]).
Etf1 binds the complex of Upf1 + Upf2 + Upf3b/Upf3a.
The complex of Upf1 + Upf2 + Upf3b/Upf3a binds Gspt1/110313606 [ERF3].
Gspt1/110313606 [ERF3] binds Pabpc1 group.
Smg1 binds Ppp2cb group (Ppp2cb, Ppp2ca, Ppp2r1b, Ppp2r1a, Ppp2r2a, Ppp2r2c, Ppp2r2b, Ppp2r2d, Ppp2r3c, Ppp2r3a, Ppp2r5a, Ppp2r5b, Ppp2r5e, Ppp2r5c, Ppp2r5d) and Smg7.
Smg1 activates Upf1 by phosphorylation and binding.
Smg7 binds Smg5 and Upf1.
Smg5 binds Upf1.
Ppp2cb group binds Smg5 and Smg6.
Smg6 binds Upf1.
Hbs1l binds Pelo.

[Genes]
Ncbp1 (110322910): nuclear cap-binding protein subunit 1 [K12882]
Ncbp2 (110329642): nuclear cap-binding protein subunit 2 isoform X1 [K12883]
Upf3b (110313486): regulator of nonsense transcripts 3B isoform X1 [K14328]
Upf3a (110336733): regulator of nonsense transcripts 3A [K14328]
Rbm8a (110320325): RNA-binding protein 8A isoform X1 [K12876]
Magohb (110316567): protein mago nashi homolog 2 isoform X1 [K12877]
Magoh (110323400): protein mago nashi homolog [K12877]
Casc3 (110332485): LOW QUALITY PROTEIN: protein CASC3 [K14323]
Eif4a3 (110331127): eukaryotic initiation factor 4A-III [K13025; EC 5.6.2.7]
Sap18 (110325550): histone deacetylase complex subunit SAP18 [K14324]
Pnn (110324457): pinin [K13114]
Acin1 (110325592): apoptotic chromatin condensation inducer in the nucleus isoform X1 [K12875]
Rnps1 (110337927): RNA-binding protein with serine-rich domain 1 isoform X1 [K14325]
110322222: aly/REF export factor 2 [K12881]
110321368: aly/REF export factor 2-like [K12881]
110321369: THO complex subunit 4-like [K12881]
110315425: LOW QUALITY PROTEIN: THO complex subunit 4-like [K12881]
Alyref (110331971): THO complex subunit 4 [K12881]
110337354: ATP-dependent RNA helicase DDX19A [K18655; EC 5.6.2.7]
110337355: ATP-dependent RNA helicase DDX19B-like [K18655; EC 5.6.2.7]
Gle1 (110317690): nucleoporin GLE1 [K18723]
Nxf1 (110321944): nuclear RNA export factor 1 isoform X1 [K14284]
Nxf3 (110314122): nuclear RNA export factor 3 [K14284]
110313920: nuclear RNA export factor 2-like [K14284]
110313921: nuclear RNA export factor 1-like isoform X1 [K14284]
Nxt2 (110313965): NTF2-related export protein 2 [K14285]
Nxt1 (110318880): NTF2-related export protein 1 [K14285]
110335097: NTF2-related export protein 1-like [K14285]
Ddx39b (110335531): spliceosome RNA helicase DDX39B [K12812; EC 5.6.2.7]
Pym1 (110326694): partner of Y14 and mago isoform X1 [K14294]
Srrm1 (110322803): serine/arginine repetitive matrix protein 1 isoform X1 [K13171]
Rngtt (110338665): mRNA-capping enzyme isoform X1 [K13917; EC 2.7.7.50, 3.6.1.74]
Rnmt (110333253): mRNA cap guanine-N7 methyltransferase isoform X1 [K00565; EC 2.1.1.56]
Fus (110320507): RNA-binding protein FUS isoform X1 [K13098]
Tardbp (110323474): TAR DNA-binding protein 43 isoform X1 [K23600]
Pabpn1 (110325304): polyadenylate-binding protein 2 [K14396]
Pabpn1l (110337683): embryonic polyadenylate-binding protein 2 isoform X1 [K14396]
Nudt21 (110337428): cleavage and polyadenylation specificity factor subunit 5 [K14397]
Cpsf7 (110316140): cleavage and polyadenylation specificity factor subunit 7 isoform X1 [K14398]
Cpsf6 (110326107): cleavage and polyadenylation specificity factor subunit 6 [K14398]
Papolb (110312782): poly(A) polymerase beta [K14376; EC 2.7.7.19]
Papolg (110330194): poly(A) polymerase gamma [K14376; EC 2.7.7.19]
Papola (110323997): poly(A) polymerase alpha isoform X1 [K14376; EC 2.7.7.19]
Clp1 (110318689): polyribonucleotide 5'-hydroxyl-kinase Clp1 isoform X1 [K14399; EC 2.7.1.78]
Pcf11 (110333172): pre-mRNA cleavage complex 2 protein Pcf11 isoform X1 [K14400]
Cpsf1 (110334446): cleavage and polyadenylation specificity factor subunit 1 isoform X1 [K14401]
Cpsf2 (110324215): cleavage and polyadenylation specificity factor subunit 2 [K14402]
Cpsf3 (110324958): cleavage and polyadenylation specificity factor subunit 3 [K14403; EC 3.1.27.-]
Cpsf4 (110313220): cleavage and polyadenylation specificity factor subunit 4 isoform X1 [K14404]
Cpsf4l (110332573): LOW QUALITY PROTEIN: putative cleavage and polyadenylation specificity factor subunit 4-like protein [K14404]
Fip1l1 (110331031): pre-mRNA 3'-end-processing factor FIP1 isoform X1 [K14405]
Wdr33 (110332884): pre-mRNA 3' end processing protein WDR33 isoform X1 [K15542]
Wdr82 (110327980): WD repeat-containing protein 82 [K14962]
Ppp1cc (110312794): serine/threonine-protein phosphatase PP1-gamma catalytic subunit [K06269; EC 3.1.3.16]
Ppp1ca (110317198): serine/threonine-protein phosphatase PP1-alpha catalytic subunit isoform X1 [K06269; EC 3.1.3.16]
Ppp1cb (110324329): serine/threonine-protein phosphatase PP1-beta catalytic subunit [K06269; EC 3.1.3.16]
Ssu72 (110323073): RNA polymerase II subunit [K15544; EC 3.1.3.16]
Cstf1 (110318300): cleavage stimulation factor subunit 1 [K14406]
Cstf2t (110313070): cleavage stimulation factor subunit 2 tau variant isoform X1 [K14407]
Cstf2 (110313285): cleavage stimulation factor subunit 2 isoform X1 [K14407]
Cstf3 (110318477): cleavage stimulation factor subunit 3 [K14408]
Sympk (110336469): symplekin [K06100]
Msi2 (110331369): RNA-binding protein Musashi homolog 2 isoform X1 [K14411]
Msi1 (110312825): RNA-binding protein Musashi homolog 1 isoform X1 [K14411]
Dazap1 (110326396): DAZ-associated protein 1 isoform X1 [K14411]
Pabpc1 (110334482): polyadenylate-binding protein 1 [K13126]
Pabpc1l (110318873): polyadenylate-binding protein 1-like [K13126]
Pabpc4 (110322835): polyadenylate-binding protein 4 isoform X1 [K13126]
110313999: polyadenylate-binding protein 1-like 2 [K13126]
Pabpc4l (110320461): polyadenylate-binding protein 4-like [K13126]
Pabpc5 (110313904): polyadenylate-binding protein 5 isoform X1 [K13126]
Etf1 (110332929): eukaryotic peptide chain release factor subunit 1 isoform X1 [K03265]
110313606: eukaryotic peptide chain release factor GTP-binding subunit ERF3B [K03267]
Gspt1 (110329334): eukaryotic peptide chain release factor GTP-binding subunit ERF3A isoform X1 [K03267]
Upf1 (110336868): regulator of nonsense transcripts 1 isoform X1 [K14326; EC 5.6.2.5, 5.6.2.3]
Upf2 (110333635): regulator of nonsense transcripts 2 isoform X1 [K14327]
Smg1 (110318746): serine/threonine-protein kinase SMG1 [K08873; EC 2.7.11.1]
Smg7 (110322315): protein SMG7 isoform X1 [K14409]
Smg5 (110319882): protein SMG5 isoform X1 [K11125]
Smg6 (110331441): telomerase-binding protein EST1A [K11124; EC 3.1.-.-]
Ppp2cb (110336304): serine/threonine-protein phosphatase 2A catalytic subunit beta isoform isoform X1 [K04382; EC 3.1.3.16]
Ppp2ca (110331422): serine/threonine-protein phosphatase 2A catalytic subunit alpha isoform [K04382; EC 3.1.3.16]
Ppp2r1b (110328279): serine/threonine-protein phosphatase 2A 65 kDa regulatory subunit [K03456]
Ppp2r1a (110337932): serine/threonine-protein phosphatase 2A 65 kDa regulatory subunit [K03456]
Ppp2r2a (110325313): serine/threonine-protein phosphatase 2A 55 kDa regulatory subunit [K04354]
Ppp2r2c (110330369): protein phosphatase 2, regulatory subunit B, gamma [K04354]
Ppp2r2b (110332843): LOW QUALITY PROTEIN: serine/threonine-protein phosphatase 2A 55 kDa regulatory subunit [K04354]
Ppp2r2d (110318923): serine/threonine-protein phosphatase 2A 55 kDa regulatory subunit [K04354]
Ppp2r3c (110324355): serine/threonine-protein phosphatase 2A regulatory subunit B'' subunit gamma [K11583]
Ppp2r3a (110327434): serine/threonine-protein phosphatase 2A regulatory subunit B'' subunit alpha isoform X1 [K11583]
Ppp2r5a (110321572): serine/threonine-protein phosphatase 2A 56 kDa regulatory subunit alpha isoform [K11584]
Ppp2r5b (110321059): serine/threonine-protein phosphatase 2A 56 kDa regulatory subunit beta isoform isoform X1 [K11584]
Ppp2r5e (110324840): serine/threonine-protein phosphatase 2A 56 kDa regulatory subunit epsilon isoform isoform X1 [K11584]
Ppp2r5c (110324283): serine/threonine-protein phosphatase 2A 56 kDa regulatory subunit gamma isoform isoform X1 [K11584]
Ppp2r5d (110335699): serine/threonine-protein phosphatase 2A 56 kDa regulatory subunit delta isoform isoform X1 [K11584]
Hbs1l (110337873): HBS1-like protein isoform X1 [K14416]
Pelo (110328854): protein pelota homolog [K06965]

[Related pathways]
Nucleocytoplasmic transport; RNA degradation; Spliceosome
